# RNA biosynthesis > transcriptional regulation > AHL transcription factor superfamily

Organism: Chara braunii
Source: MapMan bin assignment (PLAZA 5.0)

RNA biosynthesis > transcriptional regulation > AHL transcription factor superfamily > clade-B transcription factor (AHL) (1):
CBR_g19406

Identifier: 15.5.8
Parent bin: RNA biosynthesis > transcriptional regulation
Child terms with annotated genes: RNA biosynthesis > transcriptional regulation > AHL transcription factor superfamily > clade-B transcription factor (AHL) (1)
